A KEGG organism pathway
Organism: Ferroplasma acidiphilum (Prokaryotes > Archaea > Thermoplasmatota > Ferroplasma)
Genes are placed on KEGG's reference pathway by orthology. The organism may not use every step.

[Reactions]
* Acetoacetyl-[acp] <=> (3R)-3-Hydroxybutanoyl-[acyl-carrier protein]. (3R)-3-Hydroxybutanoyl-[acyl-carrier protein] + NADP+ <=> Acetoacetyl-[acp] + NADPH + H+ (R04533, EC 1.1.1.100). Catalysed by 3-oxoacyl-[acyl-carrier protein] reductase: FAD_0502, FAD_0696, FAD_1085, FAD_1114, FAD_1511.
* 3-Oxohexanoyl-[acp] <=> (3R)-3-Hydroxyhexanoyl-[acyl-carrier protein]. (3R)-3-Hydroxyhexanoyl-[acyl-carrier protein] + NADP+ <=> 3-Oxohexanoyl-[acp] + NADPH + H+ (R04953, EC 1.1.1.100). Catalysed by 3-oxoacyl-[acyl-carrier protein] reductase: FAD_0502, FAD_0696, FAD_1085, FAD_1114, FAD_1511.
* 3-Oxooctanoyl-[acp] <=> (3R)-3-Hydroxyoctanoyl-[acyl-carrier protein]. (3R)-3-Hydroxyoctanoyl-[acyl-carrier protein] + NADP+ <=> 3-Oxooctanoyl-[acp] + NADPH + H+ (R04536, EC 1.1.1.100). Catalysed by 3-oxoacyl-[acyl-carrier protein] reductase: FAD_0502, FAD_0696, FAD_1085, FAD_1114, FAD_1511.
* 3-Oxodecanoyl-[acp] <=> (3R)-3-Hydroxydecanoyl-[acyl-carrier protein]. (3R)-3-Hydroxydecanoyl-[acyl-carrier protein] + NADP+ <=> 3-Oxodecanoyl-[acp] + NADPH (R04534, EC 1.1.1.100). Catalysed by 3-oxoacyl-[acyl-carrier protein] reductase: FAD_0502, FAD_0696, FAD_1085, FAD_1114, FAD_1511.
* 3-Oxododecanoyl-[acp] <=> (3R)-3-Hydroxydodecanoyl-[acyl-carrier protein]. (3R)-3-Hydroxydodecanoyl-[acyl-carrier protein] + NADP+ <=> 3-Oxododecanoyl-[acp] + NADPH + H+ (R04964, EC 1.1.1.100). Catalysed by 3-oxoacyl-[acyl-carrier protein] reductase: FAD_0502, FAD_0696, FAD_1085, FAD_1114, FAD_1511.
* 3-Oxotetradecanoyl-[acp] <=> (3R)-3-Hydroxytetradecanoyl-[acyl-carrier protein]. (3R)-3-Hydroxytetradecanoyl-[acyl-carrier protein] + NADP+ <=> 3-Oxotetradecanoyl-[acp] + NADPH + H+ (R04566, EC 1.1.1.100). Catalysed by 3-oxoacyl-[acyl-carrier protein] reductase: FAD_0502, FAD_0696, FAD_1085, FAD_1114, FAD_1511.
* 3-Oxohexadecanoyl-[acp] <=> (3R)-3-Hydroxypalmitoyl-[acyl-carrier protein]. (3R)-3-Hydroxypalmitoyl-[acyl-carrier protein] + NADP+ <=> 3-Oxohexadecanoyl-[acp] + NADPH + H+ (R04543, EC 1.1.1.100). Catalysed by 3-oxoacyl-[acyl-carrier protein] reductase: FAD_0502, FAD_0696, FAD_1085, FAD_1114, FAD_1511.
* Hexadecanoic acid => Palmitoyl-CoA. ATP + Hexadecanoic acid + CoA <=> AMP + Palmitoyl-CoA + Diphosphate (R01280, EC 6.2.1.3). Catalysed by long-chain-fatty-acid---CoA ligase: FAD_0061, FAD_0697, FAD_1002.
* 3-Oxoacyl-[acyl-carrier protein] <=> (3R)-3-Hydroxyacyl-[acyl-carrier protein]. (3R)-3-Hydroxyacyl-[acyl-carrier protein] + NADP+ <=> 3-Oxoacyl-[acyl-carrier protein] + NADPH + H+ (R02767, EC 1.1.1.100). Catalysed by 3-oxoacyl-[acyl-carrier protein] reductase: FAD_0502, FAD_0696, FAD_1085, FAD_1114, FAD_1511.
* 3-Oxostearoyl-[acp] <=> (3R)-3-Hydroxyoctadecanoyl-[acyl-carrier protein]. 3-Oxostearoyl-[acp] + NADPH + H+ <=> (3R)-3-Hydroxyoctadecanoyl-[acyl-carrier protein] + NADP+ (R07763, EC 1.1.1.100). Catalysed by 3-oxoacyl-[acyl-carrier protein] reductase: FAD_0502, FAD_0696, FAD_1085, FAD_1114, FAD_1511.
* Long-chain fatty acid => Long-chain acyl-CoA. ATP + Long-chain fatty acid + CoA <=> AMP + Diphosphate + Long-chain acyl-CoA (R00390, EC 6.2.1.3). Catalysed by long-chain-fatty-acid---CoA ligase: FAD_0061, FAD_0697, FAD_1002.

Name of this pathway: Fatty acid biosynthesis - Ferroplasma acidiphilum
KEGG pathway fai00061
Class: Metabolism > Lipid metabolism

[Modules complete in this genome]
* beta-Oxidation, acyl-CoA synthesis (M00086)
